Organism: Papillibacter cinnamivorans DSM 12816. Proteins placed by automatic annotation (unreviewed entries).

Member: UDP-glucose 4-epimerase (EC 5.1.3.2). Genes: SAMN02745168_1999 (A0A1W2AWS9)
  UDP-alpha-D-glucose = UDP-alpha-D-galactose [RHEA:22168]

Pathway: galactose metabolism (carbohydrate metabolism) in Papillibacter cinnamivorans DSM 12816.
